Protein modification > phosphorylation > TKL protein kinase superfamily > protein kinase (Extensin)
Dioscorea dumetorum, MapMan bin assignment (PLAZA 5.0)

Identifier: 18.4.1.18
Parent bin: Protein modification > phosphorylation > TKL protein kinase superfamily

Genes assigned to this bin (9):
DDU088G0090, DDU135G0016, DDU172G0009, DDU243G0016, DDU256G0126, DDU272G0517, DDU556G0547, DDU615G0027, DDU914G0227
